Protein glycosylation in Colletotrichum musicola

Class: Protein modification. Proteins placed by automatic annotation (unreviewed entries).

Member: UDP-N-acetylglucosamine--dolichyl-phosphate N-acetylglucosaminephosphotransferase (EC 2.7.8.15). Genes: CMUS01_04762 (A0A8H6KV01)
  a di-trans,poly-cis-dolichyl phosphate + UDP-N-acetyl-alpha-D-glucosamine = an N-acetyl-alpha-D-glucosaminyl-diphospho-di-trans,poly-cis-dolichol + UMP [RHEA:13289]
Member: dolichyldiphosphatase (EC 3.6.1.43). Genes: CMUS01_13907 (A0A8H6MTE6)
  a di-trans,poly-cis-dolichyl diphosphate + H2O = a di-trans,poly-cis-dolichyl phosphate + phosphate + H(+) [RHEA:14385]
Member: dolichyl-phosphate-mannose--protein mannosyltransferase (EC 2.4.1.109). Genes: CMUS01_08988 (A0A8H6KAB3)
  a di-trans,poly-cis-dolichyl beta-D-mannosyl phosphate + L-seryl-[protein] = 3-O-(alpha-D-mannosyl)-L-seryl-[protein] + a di-trans,poly-cis-dolichyl phosphate + H(+) [RHEA:17377]
  a di-trans,poly-cis-dolichyl beta-D-mannosyl phosphate + L-threonyl-[protein] = 3-O-(alpha-D-mannosyl)-L-threonyl-[protein] + a di-trans,poly-cis-dolichyl phosphate + H(+) [RHEA:53396]
Member: dolichyl-phosphate beta-D-mannosyltransferase (EC 2.4.1.83). Genes: CMUS01_03285 (A0A8H6U6X9)
  a di-trans,poly-cis-dolichyl phosphate + GDP-alpha-D-mannose = a di-trans,poly-cis-dolichyl beta-D-mannosyl phosphate + GDP [RHEA:21184]
Member: dolichyl-diphosphooligosaccharide--protein glycotransferase (EC 2.4.99.18). Genes: CMUS01_00222 (A0A8H6NZ28)
  a di-trans,poly-cis-dolichyl diphosphooligosaccharide + L-asparaginyl-[protein] = N(4)-(oligosaccharide-(1->4)-N-acetyl-beta-D-glucosaminyl-(1->4)-N-acetyl-beta-D-glucosaminyl)-L-asparaginyl-[protein] + a di-trans,poly-cis-dolichyl diphosphate + H(+) [RHEA:22980]
Member: GDP-Man:Man2GlcNAc2-PP-dolichol alpha-1,6-mannosyltransferase (EC 2.4.1.257); GDP-Man:Man1GlcNAc2-PP-dolichol alpha-1,3-mannosyltransferase (EC 2.4.1.132). Genes: CMUS01_11756 (A0A8H6JUH7)
  an alpha-D-Man-(1->3)-beta-D-Man-(1->4)-beta-D-GlcNAc-(1->4)-alpha-D-GlcNAc-diphospho-di-trans,poly-cis-dolichol + GDP-alpha-D-mannose = an alpha-D-Man-(1->3)-[alpha-D-Man-(1->6)]-beta-D-Man-(1->4)-beta-D-GlcNAc-(1->4)-alpha-D-GlcNAc-diphospho-di-trans,poly-cis-dolichol + GDP + H(+) [RHEA:29519]
  a beta-D-Man-(1->4)-beta-D-GlcNAc-(1->4)-alpha-D-GlcNAc-diphospho-di-trans,poly-cis-dolichol + GDP-alpha-D-mannose = an alpha-D-Man-(1->3)-beta-D-Man-(1->4)-beta-D-GlcNAc-(1->4)-alpha-D-GlcNAc-diphospho-di-trans,poly-cis-dolichol + GDP + H(+) [RHEA:29515]
Member: GDP-Man:Man3GlcNAc2-PP-dolichol alpha-1,2-mannosyltransferase (EC 2.4.1.131). Genes: CMUS01_00847 (A0A8H6U8L1)
  an alpha-D-Man-(1->3)-[alpha-D-Man-(1->6)]-beta-D-Man-(1->4)-beta-D-GlcNAc-(1->4)-alpha-D-GlcNAc-diphospho-di-trans,poly-cis-dolichol + 2 GDP-alpha-D-mannose = an alpha-D-Man-(1->2)-alpha-D-Man-(1->2)-alpha-D-Man-(1->3)-[alpha-D-Man-(1->6)]-beta-D-Man-(1->4)-beta-D-GlcNAc-(1->4)-alpha-D-GlcNAc-diphospho-di-trans,poly-cis-dolichol + 2 GDP + 2 H(+) [RHEA:29523]
Member: dolichyl-P-Man:Man5GlcNAc2-PP-dolichol alpha-1,3-mannosyltransferase (EC 2.4.1.258). Genes: CMUS01_07211 (A0A8H6KHS8)
  an alpha-D-Man-(1->2)-alpha-D-Man-(1->2)-alpha-D-Man-(1->3)-[alpha-D-Man-(1->6)]-beta-D-Man-(1->4)-beta-D-GlcNAc-(1->4)-alpha-D-GlcNAc-diphospho-di-trans,poly-cis-dolichol + a di-trans,poly-cis-dolichyl beta-D-mannosyl phosphate = an alpha-D-Man-(1->2)-alpha-D-Man-(1->2)-alpha-D-Man-(1->3)-[alpha-D-Man-(1->3)-alpha-D-Man-(1->6)]-beta-D-Man-(1->4)-beta-D-GlcNAc-(1->4)-alpha-D-GlcNAc-diphospho-di-trans,poly-cis-dolichol + a di-trans,poly-cis-dolichyl phosphate + H(+) [RHEA:29527]
Member: dolichyl-P-Man:Man7GlcNAc2-PP-dolichol alpha-1,6-mannosyltransferase (EC 2.4.1.260). Genes: CMUS01_12819 (A0A8H6MYB1)
  an alpha-D-Man-(1->2)-alpha-D-Man-(1->2)-alpha-D-Man-(1->3)-[alpha-D-Man-(1->2)-alpha-D-Man-(1->3)-alpha-D-Man-(1->6)]-beta-D-Man-(1->4)-beta-D-GlcNAc-(1->4)-alpha-D-GlcNAc-diphospho-di-trans,poly-cis-dolichol + a di-trans,poly-cis-dolichyl beta-D-mannosyl phosphate = an alpha-D-Man-(1->2)-alpha-D-Man-(1->2)-alpha-D-Man-(1->3)-[alpha-D-Man-(1->2)-alpha-D-Man-(1->3)-[alpha-D-Man-(1->6)]-alpha-D-Man-(1->6)]-beta-D-Man-(1->4)-beta-D-GlcNAc-(1->4)-alpha-D-GlcNAc-diphospho-di-trans,poly-cis-dolichol + a di-trans,poly-cis-dolichyl phosphate + H(+) [RHEA:29535]
Member: dolichyl-P-Glc:Glc2Man9GlcNAc2-PP-dolichol alpha-1,2-glucosyltransferase (EC 2.4.1.256). Genes: CMUS01_06849 (A0A8H6KK71)
  an alpha-D-Glc-(1->3)-alpha-D-Glc-(1->3)-alpha-D-Man-(1->2)-alpha-D-Man-(1->2)-alpha-D-Man-(1->3)-[alpha-D-Man-(1->2)-alpha-D-Man-(1->3)-[alpha-D-Man-(1->2)-alpha-D-Man-(1->6)]-alpha-D-Man-(1->6)]-beta-D-Man-(1->4)-beta-D-GlcNAc-(1->4)-alpha-D-GlcNAc-diphospho-di-trans,poly-cis-dolichol + a di-trans,poly-cis-dolichyl beta-D-glucosyl phosphate = a alpha-D-Glc-(1->2)-alpha-D-Glc-(1->3)-alpha-D-Glc-(1->3)-alpha-D-Man-(1->2)-alpha-D-Man-(1->2)-alpha-D-Man-(1->3)-[alpha-D-Man-(1->2)-alpha-D-Man-(1->3)-[alpha-D-Man-(1->2)-alpha-D-Man-(1->6)]-alpha-D-Man-(1->6)]-beta-D-Man-(1->4)-beta-D-GlcNAc-(1->4)-alpha-D-GlcNAc-diphospho-di-trans,poly-cis-dolichol + a di-trans,poly-cis-dolichyl phosphate + H(+) [RHEA:29543]
Member: dolichyl-P-Glc:Glc1Man9GlcNAc2-PP-dolichol alpha-1,3-glucosyltransferase (EC 2.4.1.265). Genes: CMUS01_05629 (A0A8H6NK76)
  an alpha-D-Glc-(1->3)-alpha-D-Man-(1->2)-alpha-D-Man-(1->2)-alpha-D-Man-(1->3)-[alpha-D-Man-(1->2)-alpha-D-Man-(1->3)-[alpha-D-Man-(1->2)-alpha-D-Man-(1->6)]-alpha-D-Man-(1->6)]-beta-D-Man-(1->4)-beta-D-GlcNAc-(1->4)-alpha-D-GlcNAc-diphospho-di-trans,poly-cis-dolichol + a di-trans,poly-cis-dolichyl beta-D-glucosyl phosphate = an alpha-D-Glc-(1->3)-alpha-D-Glc-(1->3)-alpha-D-Man-(1->2)-alpha-D-Man-(1->2)-alpha-D-Man-(1->3)-[alpha-D-Man-(1->2)-alpha-D-Man-(1->3)-[alpha-D-Man-(1->2)-alpha-D-Man-(1->6)]-alpha-D-Man-(1->6)]-beta-D-Man-(1->4)-beta-D-GlcNAc-(1->4)-alpha-D-GlcNAc-diphospho-di-trans,poly-cis-dolichol + a di-trans,poly-cis-dolichyl phosphate + H(+) [RHEA:31307]
Member: ditrans,polycis-polyprenyl diphosphate synthase [(2E,6E)-farnesyl diphosphate specific] (EC 2.5.1.87). Genes: CMUS01_05067 (A0A8H6KTF6)
  n isopentenyl diphosphate + (2E,6E)-farnesyl diphosphate = a di-trans,poly-cis-polyprenyl diphosphate + n diphosphate [RHEA:53008]
Member: dolichyl-phosphate-mannose--protein mannosyltransferase (EC 2.4.1.109). Genes: CMUS01_09951 (A0A8H6K633), CMUS01_09525 (A0A8H6NAB5)
  a di-trans,poly-cis-dolichyl beta-D-mannosyl phosphate + L-threonyl-[protein] = 3-O-(alpha-D-mannosyl)-L-threonyl-[protein] + a di-trans,poly-cis-dolichyl phosphate + H(+) [RHEA:53396]
  a di-trans,poly-cis-dolichyl beta-D-mannosyl phosphate + L-seryl-[protein] = 3-O-(alpha-D-mannosyl)-L-seryl-[protein] + a di-trans,poly-cis-dolichyl phosphate + H(+) [RHEA:17377]
Member: mannosyl-oligosaccharide 1,2-alpha-mannosidase (EC 3.2.1.113). Genes: CMUS01_11245 (A0A8H6K082), CMUS01_07840 (A0A8H6KFQ8)
  N(4)-(alpha-D-Man-(1->2)-alpha-D-Man-(1->2)-alpha-D-Man-(1->3)-[alpha-D-Man-(1->2)-alpha-D-Man-(1->3)-[alpha-D-Man-(1->2)-alpha-D-Man-(1->6)]-alpha-D-Man-(1->6)]-beta-D-Man-(1->4)-beta-D-GlcNAc-(1->4)-beta-D-GlcNAc)-L-asparaginyl-[protein] (N-glucan mannose isomer 9A1,2,3B1,2,3) + 4 H2O = N(4)-(alpha-D-Man-(1->3)-[alpha-D-Man-(1->3)-[alpha-D-Man-(1->6)]-alpha-D-Man-(1->6)]-beta-D-Man-(1->4)-beta-D-GlcNAc-(1->4)-beta-D-GlcNAc)-L-asparaginyl-[protein] (N-glucan mannose isomer 5A1,2) + 4 beta-D-mannose [RHEA:56008]
  N(4)-(alpha-D-Man-(1->2)-alpha-D-Man-(1->2)-alpha-D-Man-(1->3)-[alpha-D-Man-(1->3)-[alpha-D-Man-(1->2)-alpha-D-Man-(1->6)]-alpha-D-Man-(1->6)]-beta-D-Man-(1->4)-beta-D-GlcNAc-(1->4)-beta-D-GlcNAc)-L-asparaginyl-[protein] (N-glucan mannose isomer 8A1,2,3B1,3) + 3 H2O = N(4)-(alpha-D-Man-(1->3)-[alpha-D-Man-(1->3)-[alpha-D-Man-(1->6)]-alpha-D-Man-(1->6)]-beta-D-Man-(1->4)-beta-D-GlcNAc-(1->4)-beta-D-GlcNAc)-L-asparaginyl-[protein] (N-glucan mannose isomer 5A1,2) + 3 beta-D-mannose [RHEA:56028]
Member: mannosyl-oligosaccharide 1,2-alpha-mannosidase (EC 3.2.1.113). Genes: CMUS01_03630 (A0A8H6NRJ7)
  N(4)-(alpha-D-Man-(1->2)-alpha-D-Man-(1->2)-alpha-D-Man-(1->3)-[alpha-D-Man-(1->3)-[alpha-D-Man-(1->2)-alpha-D-Man-(1->6)]-alpha-D-Man-(1->6)]-beta-D-Man-(1->4)-beta-D-GlcNAc-(1->4)-beta-D-GlcNAc)-L-asparaginyl-[protein] (N-glucan mannose isomer 8A1,2,3B1,3) + 3 H2O = N(4)-(alpha-D-Man-(1->3)-[alpha-D-Man-(1->3)-[alpha-D-Man-(1->6)]-alpha-D-Man-(1->6)]-beta-D-Man-(1->4)-beta-D-GlcNAc-(1->4)-beta-D-GlcNAc)-L-asparaginyl-[protein] (N-glucan mannose isomer 5A1,2) + 3 beta-D-mannose [RHEA:56028]
  N(4)-(alpha-D-Man-(1->2)-alpha-D-Man-(1->2)-alpha-D-Man-(1->3)-[alpha-D-Man-(1->2)-alpha-D-Man-(1->3)-[alpha-D-Man-(1->2)-alpha-D-Man-(1->6)]-alpha-D-Man-(1->6)]-beta-D-Man-(1->4)-beta-D-GlcNAc-(1->4)-beta-D-GlcNAc)-L-asparaginyl-[protein] (N-glucan mannose isomer 9A1,2,3B1,2,3) + 4 H2O = N(4)-(alpha-D-Man-(1->3)-[alpha-D-Man-(1->3)-[alpha-D-Man-(1->6)]-alpha-D-Man-(1->6)]-beta-D-Man-(1->4)-beta-D-GlcNAc-(1->4)-beta-D-GlcNAc)-L-asparaginyl-[protein] (N-glucan mannose isomer 5A1,2) + 4 beta-D-mannose [RHEA:56008]
Member: polyprenal reductase (EC 1.3.1.94). Genes: CMUS01_02659 (A0A8H6NUM4)
  a di-trans,poly-cis-dolichal + NADP(+) = a di-trans,poly-cis-polyprenal + NADPH + H(+) [RHEA:80727]
Other members. Genes: CMUS01_15420 (A0A8H6IWM8), CMUS01_14308 (A0A8H6J519), CMUS01_13345 (A0A8H6JDI3), CMUS01_11405 (A0A8H6JXS5), CMUS01_09323 (A0A8H6K889), CMUS01_08977 (A0A8H6KAL1), CMUS01_08177 (A0A8H6KEB4), CMUS01_07953 (A0A8H6KEG9), CMUS01_05781 (A0A8H6KPR2), CMUS01_05328 (A0A8H6KS09), CMUS01_04725 (A0A8H6KV18), CMUS01_04635 (A0A8H6KW81), CMUS01_08908 (A0A8H6NCM6), CMUS01_03985 (A0A8H6NPU2), CMUS01_01343 (A0A8H6NX69), CMUS01_00689 (A0A8H6NYA3), CMUS01_01333 (A0A8H6U849)
